Pathway: Teichoic acid biosynthesis - Aeromonas sanarellii
KEGG pathway asaa00552
Organism: Aeromonas sanarellii (Prokaryotes > Bacteria > other Gammaproteobacteria > Aeromonas)
Derived from the reference map by orthology, which does not show that the pathway is active here.
Class: Metabolism > Glycan biosynthesis and metabolism

[Reactions]
di-trans,poly-cis-Undecaprenyl diphosphate => di-trans,poly-cis-Undecaprenyl phosphate. di-trans,poly-cis-Undecaprenyl diphosphate + H2O <=> di-trans,poly-cis-Undecaprenyl phosphate + Orthophosphate (R05627, EC 3.6.1.27). Catalysed by undecaprenyl-diphosphatase: bacA (KXJ75_23215); undecaprenyl-diphosphatase: KXJ75_19555.
UDP-N-acetyl-D-glucosamine + di-trans,poly-cis-Undecaprenyl phosphate => N-Acetyl-alpha-D-glucosaminyl-diphospho-ditrans,octacis-undecaprenol. UDP-N-acetyl-D-glucosamine + di-trans,poly-cis-Undecaprenyl phosphate <=> N-Acetyl-alpha-D-glucosaminyl-diphospho-ditrans,octacis-undecaprenol + UMP (R12859, EC 2.7.8.33). Catalysed by UDP-GlcNAc:undecaprenyl-phosphate/decaprenyl-phosphate GlcNAc-1-phosphate transferase: wecA (KXJ75_15860).
